Asparagine biosynthesis

Organism: Trifolium pratense
Source: Plant Reactome R-TPR-1119553; GO: obsolete L-asparagine biosynthetic process from oxaloacetate (GO:0019266)

Inferred computationally, by protein orthology, from the curated rice pathway; names of forms and residue numbers follow that pathway's proteins.

Part of: Amino acid biosynthesis

Steps (the source gives no order):

Reaction 1: Conversion of L-Glu to L-Asp
Reaction: L-Glu + OA -> L-Asp + 2OG
Takes place in: plastid stroma
Catalysed by: aspartate aminotransferase, L-aspartate:2-oxoglutarate transaminase activity (EC 2.6.1.1)
Where:
  L-Glu = L-glutamate(1-)
  OA = oxaloacetate(2-)
  L-Asp = L-aspartate(1-)
  2OG = 2-oxoglutarate(2-)
  aspartate aminotransferase = any of Tp57577_TGAC_v2_gene1391, Tp57577_TGAC_v2_gene21966, Tp57577_TGAC_v2_gene38865, LOC123915658
Follows, from another pathway: Asparaginase (in Asparagine degradation I)

Reaction 2: Formation of L-Asn catalyzed by asparagine synthase
Reaction: L-Gln + L-Asp + ATP + H2O -> PPi + L-Glu + L-Asn + AMP
Takes place in: cytosol
Catalysed by: Tp57577_TGAC_v2_gene17849, asparagine synthase (glutamine-hydrolyzing) activity (EC 6.3.5.4)
Where:
  L-Gln = L-glutamine zwitterion
  L-Asn = L-asparagine zwitterion
Follows, from another pathway: Aspartate aminotransferase (in Aspartate biosynthesis I)

Reaction 3: Formation of L-Asn catalyzed by aspartate-ammonia ligase
Reaction: L-Asp + NH3 + ATP -> PPi + L-Asn + AMP
Takes place in: cytosol
Catalysed by: Tp57577_TGAC_v2_gene17849, aspartate-ammonia ligase activity (EC 6.3.1.1)

Members (5): LOC123915658, Tp57577_TGAC_v2_gene1391, Tp57577_TGAC_v2_gene17849, Tp57577_TGAC_v2_gene21966, Tp57577_TGAC_v2_gene38865